FMN biosynthesis in Coprothermobacter proteolyticus DSM 5265

Class: Cofactor biosynthesis. Proteins placed by automatic annotation (unreviewed entries).

Sub-pathway: FMN from riboflavin (ATP route)
Step 1 of 1: riboflavin kinase (EC 2.7.1.26); FAD synthase (EC 2.7.7.2). Genes: COPRO5265_0940 (B5Y923)
  riboflavin + ATP = FMN + ADP + H(+) [RHEA:14357]
  FMN + ATP + H(+) = FAD + diphosphate [RHEA:17237]
